Protein translocation > peroxisome > importomer translocation system > receptor export system > Pex1-Pex6 subcomplex
Brassica rapa, MapMan bin assignment (PLAZA 5.0)

Identifier: 23.4.1.5.1
Parent bin: Protein translocation > peroxisome > importomer translocation system > receptor export system
Child terms with annotated genes: Protein translocation > peroxisome > importomer translocation system > receptor export system > Pex1-Pex6 subcomplex > component Pex1 (1); Protein translocation > peroxisome > importomer translocation system > receptor export system > Pex1-Pex6 subcomplex > component Pex6 (2)

Protein translocation > peroxisome > importomer translocation system > receptor export system > Pex1-Pex6 subcomplex > component Pex1 (1):
- BraA10t44876Z

Protein translocation > peroxisome > importomer translocation system > receptor export system > Pex1-Pex6 subcomplex > component Pex6 (2):
BraA09t42179Z BraA10t42439Z
